Organism: Spirodela polyrhiza
Source: MapMan bin assignment (PLAZA 5.0)

Sn-glycerol-3-phosphate acyltransferase (1):
Spipo23G0004300

MapMan bin: Cell wall organisation > cutin and suberin > cuticular lipid formation > monoacylglyceryl ester monomer biosynthesis
Identifier: 21.9.1.5
Parent bin: Cell wall organisation > cutin and suberin > cuticular lipid formation
Child terms with annotated genes: Cell wall organisation > cutin and suberin > cuticular lipid formation > monoacylglyceryl ester monomer biosynthesis > cutin sn-glycerol-3-phosphate acyltransferase (1)
